# RNA processing > organelle machinery > RNA modification > C-to-U RNA editing > PPR-type RNA editing factor activities > RNA editing factor (MEF9)

Organism: Cardamine hirsuta
Source: MapMan bin assignment (PLAZA 5.0)

Genes assigned to this bin (1):
- CARHR049870

Identifier: 16.11.3.3.4.7
Parent bin: RNA processing > organelle machinery > RNA modification > C-to-U RNA editing > PPR-type RNA editing factor activities
